Trehalose biosynthesis in Faucicola osloensis

Class: Glycan biosynthesis. Proteins placed by automatic annotation (unreviewed entries).

Member: trehalose-phosphatase (EC 3.1.3.12). Genes: otsB (NCTC10465_01476, A0A378QA58)
  alpha,alpha-trehalose 6-phosphate + H2O = alpha,alpha-trehalose + phosphate [RHEA:23420]
